# Cell wall organisation > pectin > rhamnogalacturonan I > modification and degradation > glycosyltransferase (MUCI70)

Organism: Oryza alta
Source: MapMan bin assignment (PLAZA 5.0)

Genes assigned to this bin (4):
- GWHGAZTO002239
- GWHGAZTO035868
- GWHGAZTO054686
- GWHGAZTO084797

Identifier: 21.3.2.2.5
Parent bin: Cell wall organisation > pectin > rhamnogalacturonan I > modification and degradation
